Organism: Salinicoccus hispanicus. Proteins placed by automatic annotation (unreviewed entries).

Sub-pathway: S-adenosyl-L-methionine from L-methionine
Step 1 of 1: methionine adenosyltransferase (EC 2.5.1.6). Genes: metK (GQ671_04365, A0A6N8U4K4)
  L-methionine + ATP + H2O = S-adenosyl-L-methionine + phosphate + diphosphate [RHEA:21080]

Pathway: S-adenosyl-L-methionine biosynthesis (amino-acid biosynthesis) in Salinicoccus hispanicus.
